# PGGHG
Organism: Homo sapiens
Evidence: text mining, prediction, high-throughput screens or automatic expansion of pathway diagrams; not curated as such by hand
Identifier: Q32M88
Protein name: Protein-glucosylgalactosylhydroxylysine glucosidase

Text-mined or predicted regulation:
Transcription factors without a cited paper, each regulates transcription of PGGHG: EGR1, TFAP2C [PAZAR, DoRothEA confidence D]